L-serine biosynthesis in Tsuneonella dongtanensis

Class: Amino-acid biosynthesis. Proteins placed by automatic annotation (unreviewed entries).

Sub-pathway: L-serine from 3-phospho-D-glycerate
Step 1 of 3: phosphoglycerate dehydrogenase (EC 1.1.1.95); 2-oxoglutarate reductase (EC 1.1.1.399). Genes: serA (A6F68_01541, A0A1B2ADD2)
  (2R)-3-phosphoglycerate + NAD(+) = 3-phosphooxypyruvate + NADH + H(+) [RHEA:12641]
  (R)-2-hydroxyglutarate + NAD(+) = 2-oxoglutarate + NADH + H(+) [RHEA:49612]
Step 2 of 3: phosphoserine transaminase (EC 2.6.1.52). Genes: serC (A6F68_01540, A0A1B2AD57)
  O-phospho-L-serine + 2-oxoglutarate = 3-phosphooxypyruvate + L-glutamate [RHEA:14329]
  4-(phosphooxy)-L-threonine + 2-oxoglutarate = (R)-3-hydroxy-2-oxo-4-phosphooxybutanoate + L-glutamate [RHEA:16573]
Step 3 of 3: phosphoserine phosphatase (EC 3.1.3.3). Genes: serB (A6F68_02100, A0A1B2AEN1)
  O-phospho-L-serine + H2O = L-serine + phosphate [RHEA:21208]
  O-phospho-D-serine + H2O = D-serine + phosphate [RHEA:24873]
